Tetrahydrobiopterin metabolism in Capnocytophaga ochracea str Holt 25
Subsystem of AGORA2 Capnocytophaga ochracea str Holt 25, a genome-scale metabolic model of Capnocytophaga ochracea str Holt 25, version 2.01. It holds 3 reactions and 2 genes.

- 6,7-dihydrobiopterin + H+ + NADH => NAD+ + 5,6,7,8-tetrahydrobiopterin in the cytosol. 6, 7-Dihydropteridine Reductase (EC 1.5.1.34), encoded by HMPREF1319_RS09155.
- GTP + H2O => 7,8-dihydroneopterin 3-triphosphate(4-) + Formate + H+ in the cytosol. GTP Cyclohydrolase I (EC 3.5.4.16), encoded by 1125719.3.1217_1.peg.
- 6,7-dihydrobiopterin + H+ + NADPH => NADP+ + 5,6,7,8-tetrahydrobiopterin in the cytosol. NADPH:6, 7-Dihydropteridine Oxidoreductase Ec:1.5.1.34, encoded by HMPREF1319_RS09155.

Genes: HMPREF1319_RS09155, 1125719.3.1217_1.peg